Propanoate degradation in Micromonospora deserti

Class: Organic acid metabolism. Proteins placed by automatic annotation (unreviewed entries).

Member: aconitate hydratase (EC 4.2.1.3). Genes: acnA (C1I99_13375, A0A2W2DF45)
  citrate = D-threo-isocitrate [RHEA:10336]
Member: 3-isopropylmalate dehydratase (EC 4.2.1.33). Genes: leuC (C1I99_12690, A0A2W2DG52)
  (2R,3S)-3-isopropylmalate = (2S)-2-isopropylmalate [RHEA:32287]
